Polypeptide chain elongation in Engelhardtia mirabilis

Class: Protein biosynthesis. Proteins placed by automatic annotation (unreviewed entries).

Other members. Genes: efp_1 (Pla133_25240, A0A518BKD9), efp_2 (Pla133_45780, A0A518BR60)
